ARGSYN-SUCC-PWY in Hypericibacter adhaerens
Subsystem of Hypericibacter-adhaerens (paromita98/RECONSTRUCTION-OF-GENOME-SCALE-METABOLIC-MODEL), a genome-scale metabolic model of Hypericibacter adhaerens. It holds 5 reactions and 5 genes.

1. hydrogen-carbonate:L-glutamine amido-ligase (ADP-forming, carbamate-phosphorylating) (rxn00414_c0), EC 6.3.5.5, 2.7.2.9
   H2O + 2 ATP + L-Glutamine + H2CO3 -> Phosphate + 2 H+ + 2 ADP + L-Glutamate + Carbamoylphosphate  (cytosol)
   Genes: NZ_CP042582_1_1129894_1126742 and NZ_CP042582_1_1131687_1130548

2. N2-succinyl-L-ornithine:2-oxoglutarate 5-aminotransferase (rxn02944_c0), EC 2.6.1.81
   2-Oxoglutarate + N2-Succinyl-L-ornithine <-> L-Glutamate + N-Succinyl-L-glutamate 5-semialdehyde  (cytosol)
   Genes: NZ_CP042582_1_681315_682445

3. L-Citrulline:L-aspartate ligase (AMP-forming) (rxn01434_c0), EC 6.3.4.5
   ATP + Citrulline + L-Aspartate -> PPi + 2 H+ + AMP + L-Argininosuccinate  (cytosol)
   Genes: NZ_CP042582_1_5455555_5454386

4. 2-(Nomega-L-arginino)succinate arginine-lyase (fumarate-forming) (rxn00802_c0), EC 4.3.2.1
   L-Argininosuccinate <-> Fumarate + L-Arginine  (cytosol)
   Genes: NZ_CP042582_1_4932541_4933878

5. rxn07456 (rxn07456_c0), EC 6.3.5.5, 2.7.2.9
   NH3 + 2 ATP + H2CO3 -> Phosphate + 2 H+ + 2 ADP + Carbamoylphosphate  (cytosol)
   Genes: NZ_CP042582_1_1129894_1126742 and NZ_CP042582_1_1131687_1130548

Genes: NZ_CP042582_1_1129894_1126742, NZ_CP042582_1_1131687_1130548, NZ_CP042582_1_4932541_4933878, NZ_CP042582_1_5455555_5454386, NZ_CP042582_1_681315_682445